MapMan bin: Protein biosynthesis > translation initiation > Pre-Initiation Complex (PIC) module > eIF2 Met-tRNA binding factor activity > eIF2 Met-tRNA binding factor complex > component eIF2-alpha
Species: Chara braunii
Database: MapMan bin assignment (PLAZA 5.0)
Identifier: 17.4.1.2.1.1
Parent bin: Protein biosynthesis > translation initiation > Pre-Initiation Complex (PIC) module > eIF2 Met-tRNA binding factor activity > eIF2 Met-tRNA binding factor complex

Genes assigned to this bin (1):
- CBR_g4284
